Organism: Dyella monticola. Proteins placed by automatic annotation (unreviewed entries).

Member: glucuronate isomerase (EC 5.3.1.12). Genes: uxaC (DWU98_00580, A0A370X816)
  D-glucuronate = D-fructuronate [RHEA:13049]
  aldehydo-D-galacturonate = keto-D-tagaturonate [RHEA:27702]

Pathway: pentose and glucuronate interconversion (carbohydrate metabolism) in Dyella monticola.
